Target: Klhl18
Organism: Mus musculus (translated from human by orthology)
Evidence: text mining, prediction, high-throughput screens or automatic expansion of pathway diagrams; not curated as such by hand
Identifier: A0A0G2JGN5

Text-mined or predicted regulation:
1. Transcription factors without a cited paper, each regulates transcription of Klhl18: Cebpa, Ctcf, E2f1, Egr1, Esr1, Ets1, Gata3, Hnf4a, Stat1, Tal1, Tfap2c, Znf263 [PAZAR, DoRothEA confidence D]; Elf1, Sin3a [ENCODE-proximal]; Foxa1 [ENCODE-proximal, PAZAR, DoRothEA confidence D]